A KEGG organism pathway
Organism: Zymoseptoria tritici (Eukaryotes > Fungi > Ascomycetes > Dothideomycetes)
Projected from a reference pathway through KEGG orthologs, so not all of it need apply to this organism.

Reaction sequence 1 (genes listed for only part of it):
Step 1: D-Galacturonate => L-Galactonate. L-Galactonate + NADP+ <=> D-Galacturonate + NADPH + H+ (R07676, EC 1.1.1.-). Catalysed by D-galacturonate reductase: MYCGRDRAFT_41072. Alternatively: L-Galactonate + NAD+ <=> D-Galacturonate + NADH + H+ (R10565, EC 1.1.1.-). Catalysed by D-galacturonate reductase: MYCGRDRAFT_41072.
Step 2: L-Galactonate => 2-Dehydro-3-deoxy-L-galactonate. L-Galactonate <=> 2-Dehydro-3-deoxy-L-galactonate + H2O (R10532, EC 4.2.1.146). Catalysed by L-galactonate dehydratase: MYCGRDRAFT_71623.
Step 3: 2-Dehydro-3-deoxy-L-galactonate => L-Glyceraldehyde. Reaction R10550. No gene is listed for this step.
Step 4: L-Glyceraldehyde => Glycerol. Reaction R10563. No gene is listed for this step.

Further reactions:
- UDP-glucose <=> UDP-glucuronate. UDP-glucose + H2O + 2 NAD+ <=> UDP-glucuronate + 2 NADH + 2 H+ (R00286, EC 1.1.1.22). Catalysed by UDPglucose 6-dehydrogenase: MYCGRDRAFT_75829.
- D-Glucuronate <=> L-Gulonate. L-Gulonate + NADP+ <=> D-Glucuronate + NADPH + H+ (R01481, EC 1.1.1.2). Catalysed by alcohol dehydrogenase (NADP+): MYCGRDRAFT_31826, MYCGRDRAFT_102842, MYCGRDRAFT_86225, MYCGRDRAFT_70497, MYCGRDRAFT_32282, MYCGRDRAFT_102276.
- L-Xylulose <=> Xylitol. Xylitol + NADP+ <=> L-Xylulose + NADPH + H+ (R01904, EC 1.1.1.10). Catalysed by L-xylulose reductase: MYCGRDRAFT_101794.
- Xylitol <=> D-Xylulose. Xylitol + NAD+ <=> D-Xylulose + NADH + H+ (R01896, EC 1.1.1.14, 1.1.1.9). Catalysed by L-iditol 2-dehydrogenase: MYCGRDRAFT_98589; D-xylulose reductase: MgXDH1 (MYCGRDRAFT_70997), MYCGRDRAFT_31918.
- D-Xylulose <=> D-Xylulose 5-phosphate. ATP + D-Xylulose <=> ADP + D-Xylulose 5-phosphate (R01639, EC 2.7.1.17). Catalysed by xylulokinase: MgXKS1 (MYCGRDRAFT_53056).
- Pectin => Pectate. Pectin + n H2O <=> n Methanol + Pectate (R02362, EC 3.1.1.11). Catalysed by pectinesterase: MgPME1 (MYCGRDRAFT_66866).
- D-Glucose 1-phosphate => UDP-glucose. UTP + D-Glucose 1-phosphate <=> Diphosphate + UDP-glucose (R00289, EC 2.7.7.9). Catalysed by UTP--glucose-1-phosphate uridylyltransferase: MYCGRDRAFT_64960.
- Xylitol <=> D-Xylose. Xylitol + NADP+ <=> D-Xylose + NADPH + H+ (R01431, EC 1.1.1.307, 1.1.1.431). Catalysed by D-xylose reductase: MYCGRDRAFT_56833; D-xylose/L-arabinose reductase (NADPH): MYCGRDRAFT_31902.
- D-Xylonate <=> 2-Dehydro-3-deoxy-D-xylonate. D-Xylonate <=> 2-Dehydro-3-deoxy-D-xylonate + H2O (R02429, EC 4.2.1.82). Catalysed by xylonate dehydratase: MYCGRDRAFT_36032.
- D-Xylose => Xylitol. Xylitol + NAD+ <=> D-Xylose + NADH + H+ (R09477, EC 1.1.1.307, 1.1.1.430). Catalysed by D-xylose reductase: MYCGRDRAFT_56833.
- Pectate => 4-(4-Deoxy-alpha-D-gluc-4-enuronosyl)-D-galacturonate. Pectate <=> 4-(4-Deoxy-alpha-D-gluc-4-enuronosyl)-D-galacturonate + Pectate (R02361, EC 4.2.2.2). Catalysed by pectate lyase: MgPel2 (MYCGRDRAFT_42327), MgPel3 (MYCGRDRAFT_85457); pectate lyase: PEL1 (MYCGRDRAFT_16201).
- 2-Dehydro-3-deoxy-D-gluconate <=> (4S)-4,6-Dihydroxy-2,5-dioxohexanoate. 2-Dehydro-3-deoxy-D-gluconate + NAD+ <=> (4S)-4,6-Dihydroxy-2,5-dioxohexanoate + NADH + H+ (R01542, EC 1.1.1.127). Catalysed by 2-dehydro-3-deoxy-D-gluconate 5-dehydrogenase: MYCGRDRAFT_101325, MYCGRDRAFT_33741.
- D-Ribulose 5-phosphate <=> D-Xylulose 5-phosphate (R01529, EC 5.1.3.1). Catalysed by ribulose-phosphate 3-epimerase: RPE1 (MYCGRDRAFT_66977).
- D-Ribulose <=> D-Ribulose 5-phosphate. ATP + D-Ribulose <=> ADP + D-Ribulose 5-phosphate (R01526, EC 2.7.1.47). Catalysed by D-ribulokinase: MYCGRDRAFT_69281.
- L-Arabitol <=> L-Arabinose. L-Arabitol + NADP+ <=> L-Arabinose + NADPH + H+ (R01759, EC 1.1.1.-). Catalysed by D-xylose/L-arabinose reductase (NADPH): MYCGRDRAFT_31902.
- L-Arabitol <=> L-Xylulose. L-Arabitol + NAD+ <=> L-Xylulose + NADH + H+ (R01903, EC 1.1.1.12). Catalysed by L-arabinitol 4-dehydrogenase: MgLAD2 (MYCGRDRAFT_57491), MgLAD1 (MYCGRDRAFT_70756).
- D-Arabitol <=> D-Ribulose. D-Arabitol + NAD+ <=> D-Ribulose + NADH + H+ (R07134, EC 1.1.1.250). Catalysed by D-arabinitol 2-dehydrogenase: MYCGRDRAFT_103760.

Name of this pathway: Pentose and glucuronate interconversions - Zymoseptoria tritici
KEGG pathway ztr00040
Class: Metabolism > Carbohydrate metabolism
